Underwater shoot and internode elongation

Organism: Trifolium pratense
Source: Plant Reactome R-TPR-9030908; GO: response to water (GO:0009415)

Inferred computationally, by protein orthology, from the curated rice pathway; names of forms and residue numbers follow that pathway's proteins.

Part of: Response to submergence

Steps:

(1) Binding of IPA1 and TBA1
Reaction: Tp57577_TGAC_v2_gene24277 => TB1:IPA1 (SPL14)
Takes place in: nucleoplasm
Where:
  TB1:IPA1 (SPL14) = complex of Tp57577_TGAC_v2_gene24277

Members (1): Tp57577_TGAC_v2_gene24277